Glycerophospholipid metabolism in Flavobacterium marinum CGMCC 1 10825
Subsystem of EMBL GEMs Flavobacterium marinum CGMCC 1 10825, a genome-scale metabolic model of Flavobacterium marinum CGMCC 1 10825. It holds 63 reactions and 7 genes.
The model file names no subsystems; reactions are grouped by the subsystem or pathway that their identifiers have in BiGG, VMH, KEGG or MetaCyc, so a group may be only a fragment of its pathway.

1. 2-acyl-glycerophospho-ethanolamine acyltransferase (n-C16:1) (2AGPEAT161)
   2-Acyl-sn-glycero-3-phosphoethanolamine (n-C16:1) + ATP + Hexadecenoate (n-C16:1) → AMP + Phosphatidylethanolamine (dihexadec-9enoyl, n-C16:1) + Diphosphate  (cytosol)

2. 2-acyl-glycerophospho-glycerol acyltransferase (n-C12:0) (2AGPGAT120)
   2-Acyl-sn-glycero-3-phosphoglycerol (n-C12:0) + ATP + Dodecanoate (n-C12:0) → AMP + Phosphatidylglycerol (didodecanoyl, n-C12:0) + Diphosphate  (cytosol)

3. 2-acyl-glycerophospho-glycerol acyltransferase (n-C14:0) (2AGPGAT140)
   2-Acyl-sn-glycero-3-phosphoglycerol (n-C14:0) + ATP + Tetradecanoate (n-C14:0) → AMP + Phosphatidylglycerol (ditetradecanoyl, n-C14:0) + Diphosphate  (cytosol)

4. 2-acyl-glycerophospho-glycerol acyltransferase (n-C16:0) (2AGPGAT160)
   2-Acyl-sn-glycero-3-phosphoglycerol (n-C16:0) + ATP + Hexadecanoate (n-C16:0) → AMP + Phosphatidylglycerol (dihexadecanoyl, n-C16:0) + Diphosphate  (cytosol)

5. 2-acyl-glycerophospho-glycerol acyltransferase (n-C18:0) (2AGPGAT180)
   2-Acyl-sn-glycero-3-phosphoglycerol (n-C18:0) + ATP + Octadecanoate (n-C18:0) → AMP + Phosphatidylglycerol (dioctadecanoyl, n-C18:0) + Diphosphate  (cytosol)

6. 2-acyl-glycerophospho-glycerol acyltransferase (n-C18:1) (2AGPGAT181)
   2-Acyl-sn-glycero-3-phosphoglycerol (n-C18:1) + ATP + Octadecenoate (n-C18:1) → AMP + Phosphatidylglycerol (dioctadec-11-enoyl, n-C18:1) + Diphosphate  (cytosol)

7. Glycerol-3-phosphate acyltransferase (C12:0) (G3PAT120), EC 2.3.1.15
   Dodecanoyl-ACP (n-C12:0ACP) + Glycerol 3-phosphate → 1-dodecanoyl-sn-glycerol 3-phosphate + Acyl carrier protein  (cytosol)

8. 1-tetradecanoyl-sn-glycerol 3-phosphate O-acyltransferase (n-C12:0) (AGPAT120), EC 2.3.1.51
   1-dodecanoyl-sn-glycerol 3-phosphate + Dodecanoyl-ACP (n-C12:0ACP) → Acyl carrier protein + 1,2-didodecanoyl-sn-glycerol 3-phosphate  (cytosol)
   Genes: WP_091099517.1 or WP_091099640.1

9. CDP-diacylglycerol synthetase (n-C12:0) (DASYN120), EC 2.7.7.41
   CTP + H+ + 1,2-didodecanoyl-sn-glycerol 3-phosphate → CDP-1,2-didodecanoylglycerol + Diphosphate  (cytosol)
   Genes: WP_091095389.1 or WP_091097533.1

10. Phosphatidylserine syntase (n-C12:0) (PSSA120), EC 2.7.8.8
   CDP-1,2-didodecanoylglycerol + L-Serine → CMP + H+ + Phosphatidylserine (didodecanoyl, n-C12:0)  (cytosol)
   Genes: WP_091096965.1

11. Phosphatidylserine decarboxylase (n-C12:0) (PSD120), EC 4.1.1.65
   H+ + Phosphatidylserine (didodecanoyl, n-C12:0) → CO2 + Phosphatidylethanolamine (didodecanoyl, n-C12:0)  (cytosol)
   Genes: WP_091097529.1

12. Glycerol-3-phosphate acyltransferase (C14:0) (G3PAT140), EC 2.3.1.15
   Glycerol 3-phosphate + Myristoyl-ACP (n-C14:0ACP) → 1-tetradecanoyl-sn-glycerol 3-phosphate + Acyl carrier protein  (cytosol)

13. 1-tetradecanoyl-sn-glycerol 3-phosphate O-acyltransferase (n-C14:0) (AGPAT140), EC 2.3.1.51
   1-tetradecanoyl-sn-glycerol 3-phosphate + Myristoyl-ACP (n-C14:0ACP) → Acyl carrier protein + 1,2-ditetradecanoyl-sn-glycerol 3-phosphate  (cytosol)
   Genes: WP_091099517.1 or WP_091099640.1

14. CDP-diacylglycerol synthetase (n-C14:0) (DASYN140), EC 2.7.7.41
   CTP + H+ + 1,2-ditetradecanoyl-sn-glycerol 3-phosphate → CDP-1,2-ditetradecanoylglycerol + Diphosphate  (cytosol)
   Genes: WP_091095389.1 or WP_091097533.1

15. Phosphatidylserine syntase (n-C14:0) (PSSA140)
   CDP-1,2-ditetradecanoylglycerol + L-Serine → CMP + H+ + Phosphatidylserine (ditetradecanoyl, n-C14:0)  (cytosol)
   Genes: WP_091096965.1

16. Phosphatidylserine decarboxylase (n-C14:0) (PSD140)
   H+ + Phosphatidylserine (ditetradecanoyl, n-C14:0) → CO2 + Phosphatidylethanolamine (ditetradecanoyl, n-C14:0)  (cytosol)
   Genes: WP_091097529.1

17. Glycerol-3-phosphate acyltransferase (C14:1) (G3PAT141), EC 2.3.1.15
   Glycerol 3-phosphate + Cis-tetradec-7-enoyl-[acyl-carrier protein] (n-C14:1) → 1-tetradec-7-enoyl-sn-glycerol 3-phosphate + Acyl carrier protein  (cytosol)

18. 1-tetradec-7-enoyl-sn-glycerol 3-phosphate O-acyltransferase (n-C14:1) (AGPAT141), EC 2.3.1.51
   1-tetradec-7-enoyl-sn-glycerol 3-phosphate + Cis-tetradec-7-enoyl-[acyl-carrier protein] (n-C14:1) → Acyl carrier protein + 1,2-ditetradec-7-enoyl-sn-glycerol 3-phosphate  (cytosol)
   Genes: WP_091099640.1

19. CDP-diacylglycerol synthetase (n-C14:1) (DASYN141), EC 2.7.7.41
   CTP + H+ + 1,2-ditetradec-7-enoyl-sn-glycerol 3-phosphate → CDP-1,2-ditetradec-7-enoylglycerol + Diphosphate  (cytosol)
   Genes: WP_091097533.1

20. Phosphatidylserine syntase (n-C14:1) (PSSA141)
   CDP-1,2-ditetradec-7-enoylglycerol + L-Serine → CMP + H+ + Phosphatidylserine (ditetradec-7-enoyl, n-C14:1)  (cytosol)

21. Phosphatidylserine decarboxylase (n-C14:1) (PSD141)
   H+ + Phosphatidylserine (ditetradec-7-enoyl, n-C14:1) → CO2 + Phosphatidylethanolamine (ditetradec-7-enoyl, n-C14:1)  (cytosol)
   Genes: WP_091097529.1

22. Glycerol-3-phosphate acyltransferase (C16:0) (G3PAT160), EC 2.3.1.15
   Glycerol 3-phosphate + Palmitoyl-ACP (n-C16:0ACP) → 1-hexadecanoyl-sn-glycerol 3-phosphate + Acyl carrier protein  (cytosol)

23. 1-hexadecanoyl-sn-glycerol 3-phosphate O-acyltransferase (n-C16:0) (AGPAT160), EC 2.3.1.51
   1-hexadecanoyl-sn-glycerol 3-phosphate + Palmitoyl-ACP (n-C16:0ACP) → Acyl carrier protein + 1,2-dihexadecanoyl-sn-glycerol 3-phosphate  (cytosol)
   Genes: WP_091099517.1 or WP_091099640.1

24. CDP-diacylglycerol synthetase (n-C16:0) (DASYN160), EC 2.7.7.41
   CTP + H+ + 1,2-dihexadecanoyl-sn-glycerol 3-phosphate → CDP-1,2-dihexadecanoylglycerol + Diphosphate  (cytosol)
   Genes: WP_091095389.1 or WP_091097533.1

25. Phosphatidylserine syntase (n-C16:0) (PSSA160), EC 2.7.8.8
   CDP-1,2-dihexadecanoylglycerol + L-Serine → CMP + H+ + Phosphatidylserine (dihexadecanoyl, n-C16:0)  (cytosol)
   Genes: WP_091096965.1

26. Phosphatidylserine decarboxylase (n-C16:0) (PSD160), EC 4.1.1.65
   H+ + Phosphatidylserine (dihexadecanoyl, n-C16:0) → CO2 + Phosphatidylethanolamine (dihexadecanoyl, n-C16:0)  (cytosol)
   Genes: WP_091097529.1

27. Glycerol-3-phosphate acyltransferase (C16:1) (G3PAT161), EC 2.3.1.15
   Glycerol 3-phosphate + Cis-hexadec-9-enoyl-[acyl-carrier protein] (n-C16:1) → 1-hexadec-9-enoyl-sn-glycerol 3-phosphate + Acyl carrier protein  (cytosol)

28. 1-hexadec-7-enoyl-sn-glycerol 3-phosphate O-acyltransferase (n-C16:1) (AGPAT161), EC 2.3.1.51
   1-hexadec-9-enoyl-sn-glycerol 3-phosphate + Cis-hexadec-9-enoyl-[acyl-carrier protein] (n-C16:1) → Acyl carrier protein + 1,2-dihexadec-9-enoyl-sn-glycerol 3-phosphate  (cytosol)
   Genes: WP_091099517.1 or WP_091099640.1

29. CDP-diacylglycerol synthetase (n-C16:1) (DASYN161), EC 2.7.7.41
   CTP + H+ + 1,2-dihexadec-9-enoyl-sn-glycerol 3-phosphate → CDP-1,2-dihexadec-9-enoylglycerol + Diphosphate  (cytosol)
   Genes: WP_091095389.1 or WP_091097533.1

30. Phosphatidylserine syntase (n-C16:1) (PSSA161), EC 2.7.8.8
   CDP-1,2-dihexadec-9-enoylglycerol + L-Serine → CMP + H+ + Phosphatidylserine (dihexadec-9-enoyl, n-C16:1)  (cytosol)
   Genes: WP_091096965.1

31. Phosphatidylserine decarboxylase (n-C16:1) (PSD161), EC 4.1.1.65
   H+ + Phosphatidylserine (dihexadec-9-enoyl, n-C16:1) → CO2 + Phosphatidylethanolamine (dihexadec-9enoyl, n-C16:1)  (cytosol)
   Genes: WP_091097529.1

32. Glycerol-3-phosphate acyltransferase (C18:0) (G3PAT180), EC 2.3.1.15
   Glycerol 3-phosphate + Octadecanoyl-ACP (n-C18:0ACP) → 1-octadecanoyl-sn-glycerol 3-phosphate + Acyl carrier protein  (cytosol)

33. 1-octadecanoyl-sn-glycerol 3-phosphate O-acyltransferase (n-C18:0) (AGPAT180), EC 2.3.1.51
   1-octadecanoyl-sn-glycerol 3-phosphate + Octadecanoyl-ACP (n-C18:0ACP) → Acyl carrier protein + 1,2-dioctadecanoyl-sn-glycerol 3-phosphate  (cytosol)
   Genes: WP_091099517.1 or WP_091099640.1

34. CDP-diacylglycerol synthetase (n-C18:0) (DASYN180), EC 2.7.7.41
   CTP + H+ + 1,2-dioctadecanoyl-sn-glycerol 3-phosphate → CDP-1,2-dioctadecanoylglycerol + Diphosphate  (cytosol)
   Genes: WP_091095389.1 or WP_091097533.1

35. Phosphatidylserine syntase (n-C18:0) (PSSA180), EC 2.7.8.8
   CDP-1,2-dioctadecanoylglycerol + L-Serine → CMP + H+ + Phosphatidylserine (dioctadecanoyl, n-C18:0)  (cytosol)
   Genes: WP_091096965.1

36. Phosphatidylserine decarboxylase (n-C18:0) (PSD180), EC 4.1.1.65
   H+ + Phosphatidylserine (dioctadecanoyl, n-C18:0) → CO2 + Phosphatidylethanolamine (dioctadecanoyl, n-C18:0)  (cytosol)
   Genes: WP_091097529.1

37. Glycerol-3-phosphate acyltransferase (C18:1) (G3PAT181), EC 2.3.1.15
   Glycerol 3-phosphate + Cis-octadec-11-enoyl-[acyl-carrier protein] (n-C18:1) → 1-octadec-11-enoyl-sn-glycerol 3-phosphate + Acyl carrier protein  (cytosol)

38. 1-octadec-7-enoyl-sn-glycerol 3-phosphate O-acyltransferase (n-C18:1) (AGPAT181), EC 2.3.1.51
   1-octadec-11-enoyl-sn-glycerol 3-phosphate + Cis-octadec-11-enoyl-[acyl-carrier protein] (n-C18:1) → Acyl carrier protein + 1,2-dioctadec-11-enoyl-sn-glycerol 3-phosphate  (cytosol)
   Genes: WP_091099517.1 or WP_091099640.1

39. CDP-diacylglycerol synthetase (n-C18:1) (DASYN181), EC 2.7.7.41
   CTP + H+ + 1,2-dioctadec-11-enoyl-sn-glycerol 3-phosphate → CDP-1,2-dioctadec-11-enoylglycerol + Diphosphate  (cytosol)
   Genes: WP_091095389.1 or WP_091097533.1

40. Phosphatidylserine syntase (n-C18:1) (PSSA181), EC 2.7.8.8
   CDP-1,2-dioctadec-11-enoylglycerol + L-Serine → CMP + H+ + Phosphatidylserine (dioctadec-11-enoyl, n-C18:1)  (cytosol)
   Genes: WP_091096965.1

41. Phosphatidylserine decarboxylase (n-C18:1) (PSD181), EC 4.1.1.65
   H+ + Phosphatidylserine (dioctadec-11-enoyl, n-C18:1) → CO2 + Phosphatidylethanolamine (dioctadec-11-enoyl, n-C18:1)  (cytosol)
   Genes: WP_091097529.1

42. Glycerol-3-phosphate dehydrogenase (NAD) (G3PD1), EC 1.1.1.94
   Glycerol 3-phosphate + NAD+ ⇌ Dihydroxyacetone phosphate + H+ + NADH  (cytosol)
   Genes: WP_091095940.1

43. Phospholipase A1 (phosphatidylethanolamine, n-C16:1) (periplasm) (PLIPA1E161pp)
   H2O + Phosphatidylethanolamine (dihexadec-9enoyl, n-C16:1) → 2-Acyl-sn-glycero-3-phosphoethanolamine (n-C16:1) + H+ + Hexadecenoate (n-C16:1)  (periplasm)

44. Phospholipase A1 (phosphatidylglycerol, n-C12:0) (periplasm) (PLIPA1G120pp)
   H2O + Phosphatidylglycerol (didodecanoyl, n-C12:0) → 2-Acyl-sn-glycero-3-phosphoglycerol (n-C12:0) + Dodecanoate (n-C12:0) + H+  (periplasm)

45. Phospholipase A1 (phosphatidylglycerol, n-C14:0) (periplasm) (PLIPA1G140pp)
   H2O + Phosphatidylglycerol (ditetradecanoyl, n-C14:0) → 2-Acyl-sn-glycero-3-phosphoglycerol (n-C14:0) + H+ + Tetradecanoate (n-C14:0)  (periplasm)

46. Phospholipase A1 (phosphatidylglycerol, n-C16:0) (periplasm) (PLIPA1G160pp)
   H2O + Phosphatidylglycerol (dihexadecanoyl, n-C16:0) → 2-Acyl-sn-glycero-3-phosphoglycerol (n-C16:0) + H+ + Hexadecanoate (n-C16:0)  (periplasm)

47. Phospholipase A1 (phosphatidylglycerol, n-C18:0) (periplasm) (PLIPA1G180pp)
   H2O + Phosphatidylglycerol (dioctadecanoyl, n-C18:0) → 2-Acyl-sn-glycero-3-phosphoglycerol (n-C18:0) + H+ + Octadecanoate (n-C18:0)  (periplasm)

48. Phospholipase A1 (phosphatidylglycerol, n-C18:1) (periplasm) (PLIPA1G181pp)
   H2O + Phosphatidylglycerol (dioctadec-11-enoyl, n-C18:1) → 2-Acyl-sn-glycero-3-phosphoglycerol (n-C18:1) + H+ + Octadecenoate (n-C18:1)  (periplasm)

49. Phospholipase A2 (phosphatidylethanolamine, n-C12:0) (periplasm) (PLIPA2E120pp)
   H2O + Phosphatidylethanolamine (didodecanoyl, n-C12:0) → 1-Acyl-sn-glycero-3-phosphoethanolamine (n-C12:0) + Dodecanoate (n-C12:0) + H+  (periplasm)

50. Lysophospholipase L1 (2-acylglycerophosphoethanolamine, n-C12:0) (periplasm) (LPLIPAL1E120pp)
   1-Acyl-sn-glycero-3-phosphoethanolamine (n-C12:0) + H2O → Dodecanoate (n-C12:0) + Sn-Glycero-3-phosphoethanolamine + H+  (periplasm)

51. Phospholipase A2 (phosphatidylethanolamine, n-C14:0) (periplasm) (PLIPA2E140pp)
   H2O + Phosphatidylethanolamine (ditetradecanoyl, n-C14:0) → 1-Acyl-sn-glycero-3-phosphoethanolamine (n-C14:0) + H+ + Tetradecanoate (n-C14:0)  (periplasm)

52. Lysophospholipase L1 (2-acylglycerophosphoethanolamine, n-C14:0) (periplasm) (LPLIPAL1E140pp)
   1-Acyl-sn-glycero-3-phosphoethanolamine (n-C14:0) + H2O → Sn-Glycero-3-phosphoethanolamine + H+ + Tetradecanoate (n-C14:0)  (periplasm)

53. Phospholipase A2 (phosphatidylethanolamine, n-C14:1) (periplasm) (PLIPA2E141pp)
   H2O + Phosphatidylethanolamine (ditetradec-7-enoyl, n-C14:1) → 1-Acyl-sn-glycero-3-phosphoethanolamine (n-C14:1) + H+ + Tetradecenoate (n-C14:1)  (periplasm)

54. Lysophospholipase L1 (2-acylglycerophosphoethanolamine, n-C14:1) (periplasm) (LPLIPAL1E141pp)
   1-Acyl-sn-glycero-3-phosphoethanolamine (n-C14:1) + H2O → Sn-Glycero-3-phosphoethanolamine + H+ + Tetradecenoate (n-C14:1)  (periplasm)

55. Phospholipase A2 (phosphatidylethanolamine, n-C16:0) (periplasm) (PLIPA2E160pp)
   H2O + Phosphatidylethanolamine (dihexadecanoyl, n-C16:0) → 1-Acyl-sn-glycero-3-phosphoethanolamine (n-C16:0) + H+ + Hexadecanoate (n-C16:0)  (periplasm)

56. Lysophospholipase L1 (2-acylglycerophosphoethanolamine, n-C16:0) (periplasm) (LPLIPAL1E160pp)
   1-Acyl-sn-glycero-3-phosphoethanolamine (n-C16:0) + H2O → Sn-Glycero-3-phosphoethanolamine + H+ + Hexadecanoate (n-C16:0)  (periplasm)

57. Phospholipase A2 (phosphatidylethanolamine, n-C16:1) (periplasm) (PLIPA2E161pp)
   H2O + Phosphatidylethanolamine (dihexadec-9enoyl, n-C16:1) → 1-Acyl-sn-glycero-3-phosphoethanolamine (n-C16:1) + H+ + Hexadecenoate (n-C16:1)  (periplasm)

58. Lysophospholipase L1 (2-acylglycerophosphoethanolamine, n-C16:1) (periplasm) (LPLIPAL1E161pp)
   1-Acyl-sn-glycero-3-phosphoethanolamine (n-C16:1) + H2O → Sn-Glycero-3-phosphoethanolamine + H+ + Hexadecenoate (n-C16:1)  (periplasm)

59. Phospholipase A2 (phosphatidylethanolamine, n-C18:0) (periplasm) (PLIPA2E180pp)
   H2O + Phosphatidylethanolamine (dioctadecanoyl, n-C18:0) → 1-Acyl-sn-glycero-3-phosphoethanolamine (n-C18:0) + H+ + Octadecanoate (n-C18:0)  (periplasm)

60. Lysophospholipase L1 (2-acylglycerophosphoethanolamine, n-C18:0) (periplasm) (LPLIPAL1E180pp)
   1-Acyl-sn-glycero-3-phosphoethanolamine (n-C18:0) + H2O → Sn-Glycero-3-phosphoethanolamine + H+ + Octadecanoate (n-C18:0)  (periplasm)

61. Phospholipase A2 (phosphatidylethanolamine, n-C18:1) (periplasm) (PLIPA2E181pp)
   H2O + Phosphatidylethanolamine (dioctadec-11-enoyl, n-C18:1) → 1-Acyl-sn-glycero-3-phosphoethanolamine (n-C18:1) + H+ + Octadecenoate (n-C18:1)  (periplasm)

62. Lysophospholipase L1 (2-acylglycerophosphoethanolamine, n-C18:1) (periplasm) (LPLIPAL1E181pp)
   1-Acyl-sn-glycero-3-phosphoethanolamine (n-C18:1) + H2O → Sn-Glycero-3-phosphoethanolamine + H+ + Octadecenoate (n-C18:1)  (periplasm)

63. Sulfite reductase (SO3R)
   5 H+ + 3 NADH + Sulfite → 3 H2O + Hydrogen sulfide + 3 NAD+  (cytosol)